EMBL GEMs Bacillus koreensis DSM 16467, a genome-scale metabolic model of Bacillus koreensis DSM 16467: subsystems with one or two reactions
The model file names no subsystems; reactions are grouped by the subsystem or pathway that their identifiers have in BiGG, VMH, KEGG or MetaCyc, so a group may be only a fragment of its pathway.

1. 2 succinyl 6 hydroxy 2 4 cyclohexadiene 1 carboxylate synthase, EC 2.2.1.9, 2.5.1.64, 4.1.1.71
   2-Oxoglutarate + H+ + Isochorismate → 2-Succinyl-6-hydroxy-2,4-cyclohexadiene-1-carboxylate + CO2 + Pyruvate  (cytosol)
   Genes: WP_053400749.1
Subsystem: Ubiquinone and other terpenoid-quinone biosynthesis

1. 3 Hydroxyacyl ACPCoA Transacylase
   (R)-3-Hydroxydodecanoyl-[acyl-carrier protein] + CoA ⇌ Acyl carrier protein + (R)-3-Hydroxydodecanoyl-CoA  (cytosol)
2. R  Hydroxyacyl CoANADP oxidoreductase
   3-Oxododecanoyl-CoA + H+ + NADPH ⇌ NADP+ + (R)-3-Hydroxydodecanoyl-CoA  (cytosol)
   Genes: WP_053401196.1
Subsystem: PHAs Metabolism

1. 3-oxoadipyl-CoA thiolase, EC 2.3.1.174
   CoA + 3-Oxoadipyl-CoA → Acetyl-CoA + Succinyl-CoA  (cytosol)
   Genes: WP_053399476.1 or WP_053402224.1
Subsystem: Benzoate degradation

1. Acetolactate decarboxylase, EC 4.1.1.5
   (S)-2-Acetolactate + H+ → CO2 + R Acetoin  (cytosol)
   Genes: WP_053401090.1
Subsystem: Carbohydrate Metabolism

1. [acyl-carrier-protein] phosphodiesterase, EC 3.1.4.14
   Acyl carrier protein + H2O → Apoprotein + H+ + Pantetheine 4'-phosphate  (cytosol)
   Genes: WP_053402516.1 or WP_053403186.1
Subsystem: Vitamins & Cofactor Biosynthesis

1. Acyl Carrier Protein Synthase, EC 3.6.1.-
   CoA + H2O → 2 H+ + Pantetheine 4'-phosphate + Adenosine 3',5'-bisphosphate  (cytosol)
   Genes: WP_053402560.1
2. Phosphopantothenate-cysteine ligase, EC 6.3.2.5
   D-4'-Phosphopantothenate + CTP + L-Cysteine → N-((R)-4-Phosphopantothenoyl)-L-cysteine + CDP + H+ + Phosphate  (cytosol)
   Genes: WP_053403402.1
Subsystem: Vitamins and Cofactor Biosynthesis

1. Acetyl-CoA synthase (propionate), EC 6.2.1.17
   ATP + CoA + Propionate (n-C3:0) → AMP + Propanoyl-CoA + Diphosphate  (cytosol)
   Genes: WP_053400822.1
2. Propionyl-CoA carboxylase, EC 6.4.1.3
   ATP + Bicarbonate + Propanoyl-CoA → ADP + H+ + (S)-Methylmalonyl-CoA + Phosphate  (cytosol)
   Genes: WP_053402204.1 or WP_053403383.1 or (WP_053402204.1 and WP_053403384.1)
Subsystem: Propanoate metabolism

1. Acetoin dehydrogenase
   CoA + NAD+ + R Acetoin → Acetaldehyde + Acetyl-CoA + H+ + NADH  (cytosol)
   Genes: WP_053400819.1 and WP_053400820.1 and WP_053400821.1
Subsystem: Alternate Carbon, Butanediol Metabolism

1. Phosphoribosylaminoimidazole carboxylase  ATP dependent
   5-amino-1-(5-phospho-D-ribosyl)imidazole + ATP + CO2 + H2O → 5-amino-1-(5-phospho-D-ribosyl)imidazole-4-carboxylate + ADP + 2 H+ + Phosphate  (cytosol)
   Genes: WP_053403227.1 and WP_053403228.1
Subsystem: Purine metabolism (De novo)

1. D-alanine transaminase, EC 2.6.1.21
   2-Oxoglutarate + D-Alanine ⇌ D-Glutamate + Pyruvate  (cytosol)
   Genes: WP_053399985.1
Subsystem: Stickland Reaction

1. Peroxidase (multiple substrates), EC 1.11.1.7
   Hydrogen peroxide + Methanol → Formaldehyde + 2 H2O  (cytosol)
2. Aldehyde dehydrogenase  formaldehyde  NAD, EC 1.2.1.46
   Formaldehyde + H2O + NAD+ → Formate + 2 H+ + NADH  (cytosol)
   Genes: WP_053399996.1 or WP_053401394.1
Subsystem: Redox Metabolism

1. Aldehyde dehydrogenase (indole-3-acetaldehyde, NAD), EC 1.2.1.3
   H2O + NAD+ + Indole 3 acetaldehyde → 2 H+ + NADH + Indole 3 acetate  (cytosol)
   Genes: WP_053401394.1
2. Tryptophan transaminase, EC 2.6.1.27
   2-Oxoglutarate + L-Tryptophan ⇌ L-Glutamate + Indolepyruvate  (cytosol)
   Genes: WP_053400180.1 or WP_053403032.1
Subsystem: Tryptophan metabolism

1. L-arginine transport via ABC system, EC 3.6.3.21
   ATP [cytosol] + H2O [cytosol] + L-Arginine [extracellular space] → ADP [cytosol] + L-Arginine [cytosol] + H+ [cytosol] + Phosphate [cytosol]
   Genes: WP_053402198.1 and WP_053402199.1 and WP_053402200.1
Subsystem: ATP-driven transport

1. Betaine-aldehyde dehydrogenase, EC 1.2.1.8
   Betaine aldehyde + H2O + NAD+ → Glycine betaine + 2 H+ + NADH  (cytosol)
   Genes: WP_053399474.1 or WP_053401394.1
2. Glycine-cleavage complex, EC 1.4.4.2
   Glycine + H+ + Lipoylprotein → CO2 + S Aminomethyldihydrolipoylprotein  (cytosol)
   Genes: WP_053402152.1 and WP_053402153.1
Subsystem: Glycine, serine and threonine metabolism

1. Betaine-aldehyde dehydrogenase, EC 1.2.1.8
   Betaine aldehyde + H2O + NADP+ → Glycine betaine + 2 H+ + NADPH  (cytosol)
   Genes: WP_053399474.1 or WP_053401394.1
2. CHOLINE-SULFATASE-RXN, EC 3.1.6.6
   H2O + Choline sulfate → Choline + H+ + Sulfate  (cytosol)
   Genes: WP_083446493.1
Subsystem: Alternate Carbon and Nitrogen source, Amines and Polyamines Metabolism

1. Beta-glucosidase, EC 3.2.1.74
   H2O + Cellobiose → 2 D-Glucose  (cytosol)
   Genes: WP_053401849.1 or WP_053403826.1
2. Alpha glucosidase, EC 3.2.1.20
   H2O + Maltose → 2 D-Glucose  (cytosol)
   Genes: WP_053399897.1 or WP_053400223.1
Subsystem: Starch and sucrose metabolism

1. Benzyl alcohol dehydrogenase, EC 1.1.1.90
   NAD+ + Benzyl alcohol ⇌ H+ + NADH + Benzaldehyde  (cytosol)
2. Benzaldehyde dehydrogenase, EC 1.2.1.29
   H2O + NAD+ + Benzaldehyde → 2 H+ + NADH + Benzoate  (cytosol)
Subsystem: Aromatic Compound degradation

1. Choline dehydrogenase, EC 1.1.1.1
   Choline + NAD+ → Betaine aldehyde + H+ + NADH  (cytosol)
   Genes: WP_053401346.1
2. D amino acid oxidase, EC 1.4.3.3
   D-Alanine + H2O + O2 → Hydrogen peroxide + Ammonium + Pyruvate  (cytosol)
   Genes: WP_053400702.1
Subsystem: Other Amino Acid Metabolism

1. Choline dehydrogenase  FAD dependent, EC 1.1.99.1
   Choline + FAD → Betaine aldehyde + FADH2  (cytosol)
   Genes: WP_053400349.1
Subsystem: Other function

1. 2-dehydro-3-deoxy-D-gluconate transport via proton symport, reversible
   2-Dehydro-3-deoxy-D-gluconate [extracellular space] + H+ [extracellular space] ⇌ 2-Dehydro-3-deoxy-D-gluconate [cytosol] + H+ [cytosol]
   Genes: WP_053403823.1
2. D sorbitol transport in via proton symport
   H+ [extracellular space] + D-Sorbitol [extracellular space] → H+ [cytosol] + D-Sorbitol [cytosol]
   Genes: WP_053400921.1
Subsystem: Secondary transporters

1. Dihydroneopterin aldolase
   Dihydroneopterin → Glycolaldehyde + 2 Amino 4 hydroxy 6 hydroxymethyl 7 8 dihydropteridine  (cytosol)
   Genes: WP_053402934.1
Subsystem: Folate biosynthesis

1. DHORD3, EC 1.3.3.1
   (S)-Dihydroorotate + Menaquinone 6 ⇌ Orotate + Menaquinol 6  (cytosol)
Subsystem: UTP/CTP de novo Synthesis

1. GTP cyclohydrolase II
   GTP + 3 H2O → Formate + 2 H+ + Diphosphate + 2 5 Diamino 6 hydroxy 4 5 phosphoribosylamino pyrimidine  (cytosol)
   Genes: WP_053399699.1
2. Diaminohydroxyphosphoribosylaminopyrimidine deaminase
   H+ + H2O + 2 5 Diamino 6 hydroxy 4 5 phosphoribosylamino pyrimidine → 5-Amino-6-(5'-phosphoribosylamino)uracil + Ammonium  (cytosol)
   Genes: WP_053400095.1
Subsystem: Riboflavin metabolism

1. FAS200
   3 H+ + Malonyl-CoA + 2 NADPH + Octadecanoate (n-C18:0) → CO2 + CoA + H2O + 2 NADP+ + Arachidic acid  (cytosol)
Subsystem: Fatty Acid Metabolism

1. Formate dehydrogenase, EC 1.2.1.2
   Formate + NAD+ → CO2 + NADH  (cytosol)
   Genes: (WP_053401356.1 and WP_053401358.1) or (WP_053401356.1 and WP_053401363.1) or (WP_053401356.1 and WP_053403111.1)
Subsystem: Methane metabolism

1. Quinon:iron(III) oxidoreductase
   2 Fe3+ [extracellular space] + Ubiquinol [cytosol] → 2 Fe2+ [extracellular space] + 2 H+ [extracellular space] + Ubiquinone [cytosol]
Subsystem: Energy Metabolism

1. FRDO, EC 1.18.1.2
   NADP+ + Reduced ferredoxin ⇌ H+ + NADPH + Oxidized ferredoxin  (cytosol)
2. NADPHQR
   H+ + NADPH + Menaquinone 6 → NADP+ + Menaquinol 6  (cytosol)
   Genes: WP_053403011.1
Subsystem: Respiratory chain

1. Glycine cleavage complex, EC 2.1.2.10
   5,6,7,8-Tetrahydrofolate + S Aminomethyldihydrolipoylprotein → 5,10-Methylenetetrahydrofolate + Ammonium + Dihydrolipolprotein  (cytosol)
   Genes: WP_053402151.1
Subsystem: One carbon pool by folate

1. Glutamine synthetase, EC 6.3.1.2
   ATP + L-Glutamate + Ammonium → ADP + L-Glutamine + H+ + Phosphate  (cytosol)
   Genes: WP_053401602.1
2. Glutamate dehydrogenase  NAD, EC 1.4.1.4
   L-Glutamate + H2O + NAD+ → 2-Oxoglutarate + H+ + NADH + Ammonium  (cytosol)
   Genes: WP_053402282.1
Subsystem: Glutamate metabolism

1. Glucan hydrolysis by beta-1,4- and beta-1,3 glucosidase
   3 H2O + Beta-1,3/1,4-glucan (Barley, n=4, Glc beta1->3,4 Glc) → 4 D-Glucose  (cytosol)
   Genes: WP_053401849.1 or WP_053403826.1
2. Glucan hydrolysis by beta-1,4- and beta-1,3 glucosidase
   5 H2O + Beta-1,3/1,4-glucan (Barley, n=6, Glc beta1->3,4 Glc) → 6 D-Glucose  (cytosol)
   Genes: WP_053401849.1 or WP_053403826.1
Subsystem: Glucan Metabolism

1. 2-hydroxyhepta-2,4-diene-1,7-dioate isomerase
   2-Hydroxyhepta-2-4-dienedioate ⇌ 2-Oxohept-3-ene-1,7-dioate  (cytosol)
   Genes: WP_053401145.1 or WP_053401146.1
2. 2-oxo-hept-3-ene-1,7-dioate hydratase, EC 4.2.1.-
   H2O + 2-Oxohept-3-ene-1,7-dioate → 2,4-Dihydroxyhept-2-enedioate  (cytosol)
Subsystem: Tyrosine metabolism

1. B-ketoacyl synthetase (palmitate, n-C16:0), EC 2.3.1.85
   Acetyl-CoA + 20 H+ + 7 Malonyl-CoA + 14 NADPH → 7 CO2 + 8 CoA + 6 H2O + Hexadecanoate (n-C16:0) + 14 NADP+  (cytosol)
   Genes: WP_053399437.1 and WP_053400448.1 and WP_053401736.1 and WP_053401737.1 and WP_053403037.1 and WP_053403693.1
Subsystem: Fatty acid elongation

1. Potassium transport out via proton antiport
   Potassium [cytosol] + H+ [extracellular space] → H+ [cytosol] + Potassium [extracellular space]
   Genes: WP_053400246.1 or WP_053400247.1 or WP_053400249.1 or WP_053400250.1 or WP_053400251.1 or WP_053400252.1
Subsystem: Channel-type facilitator

1. Laminaribiase
   H2O + Laminaribiose → 2 D-Glucose  (cytosol)
   Genes: WP_053401849.1 or WP_053403826.1
Subsystem: Laminarine Metabolism

1. Myo Inositol 1 phosphate synthase, EC 5.5.1.4
   D-Glucose 6-phosphate → 1D-myo-Inositol 1-phosphate  (cytosol)
Subsystem: Inositol phosphate metabolism

1. Methylmalonate-semialdehyde dehydrogenase (propanol), EC 1.2.1.87
   CoA + NAD+ + Propanal ⇌ H+ + NADH + Propanoyl-CoA  (cytosol)
   Genes: WP_053402213.1
Subsystem: 1 2 Propanediol Catabolism

1. Methylmalonate-semialdehyde dehydrogenase (malonic semialdehyde), EC 1.2.1.27
   CoA + Malonate semialdehyde + NAD+ → Acetyl-CoA + CO2 + NADH  (cytosol)
   Genes: WP_053402213.1
Subsystem: Inositol Metabolism

1. 5,10-methylenetetrahydrofolate reductase (Ferredoxin) Electron bifurcating
   H+ + 5,10-Methylenetetrahydrofolate + 2 NADH + Ferredoxin (oxidized form 4:2) ⇌ 5-Methyltetrahydrofolate + 2 NAD+ + Ferredoxin (reduced form 4:2)  (cytosol)
Subsystem: Wood Ljungadhl Pathway

1. Nicotinate-mononucleotide adenylyltransferase, EC 6.3.5.1
   ATP + Deamino-NAD+ + L-Glutamine + H2O → AMP + L-Glutamate + H+ + NAD+ + Diphosphate  (cytosol)
   Genes: WP_053402794.1
2. Purine nucleoside phosphorylase, EC 2.4.2.1
   Phosphate + N Ribosylnicotinamide C11H15N2O5 ⇌ H+ + Nicotinamide + Alpha-D-Ribose 1-phosphate  (cytosol)
   Genes: WP_053399998.1 or WP_053402236.1
Subsystem: NAD Metabolism

1. NAPRTase, EC 2.4.2.11
   H+ + Nicotinate + 5-Phospho-alpha-D-ribose 1-diphosphate → Nicotinate D-ribonucleotide + Diphosphate  (cytosol)
   Genes: WP_053403655.1
Subsystem: Nicotinate and nicotinamide metabolism

1. Nucleoside-triphosphatase (ATP), EC 3.6.4.9
   ATP + H2O → ADP + H+ + Phosphate  (cytosol)
   Genes: WP_053402065.1 or WP_053402894.1 or WP_053403179.1 or WP_053403327.1
2. ATP maintenance requirement, EC 3.6.1.15, 3.6.1.3, 3.6.1.5
   ATP + H2O → ADP + H+ + Phosphate  (cytosol)
   Genes: none (spontaneous)
Subsystem: Biomass and maintenance functions

1. Oxalate decarboxylase, EC 4.1.1.2
   H+ + Oxalate → CO2 + Formate  (cytosol)
   Genes: WP_053399884.1
Subsystem: Photorespiration/Glyoxylate Degredation

1. Pyruvate dehydrogenase (lipoamide), EC 1.2.4.1
   H+ + Pyruvate + Lipoamide → CO2 + S-Acetyldihydrolipoamide  (cytosol)
2. Pyruvate dehydrogenase (dihydrolipoamide) reversible, EC 2.3.1.12
   CoA + S-Acetyldihydrolipoamide ⇌ Acetyl-CoA + Dihydrolipoamide  (cytosol)
Subsystem: Gluconeogenesis

1. Pullulane hydrolysis by alpha-1,6 pullulanase and ?
   399 H2O + Pullulan (n=1200 repeat units, alpha-1,4 and alph-1,6 bounds) → 400 Maltotriose  (extracellular space)
   Genes: WP_053400803.1
Subsystem: Starch metabolism

1. Raffinose hydrolyzing enzyme, EC 3.2.1.26
   H2O + Raffinose → D-Fructose + Melibiose  (cytosol)
   Genes: WP_083446513.1
Subsystem: Raffinose Metabolism

1. Raffinose hydrolase, EC 3.2.1.26
   H2O + Raffinose → D-Fructose + Melibiose  (periplasm)
   Genes: WP_083446513.1
Subsystem: Alternate Carbon source

1. Ribitol transport in via proton symporter
   H+ [extracellular space] + Ribitol [extracellular space] → H+ [cytosol] + Ribitol [cytosol]
2. Ribitol dehydrogenase, EC 1.1.1.56
   NAD+ + Ribitol ⇌ H+ + NADH + D-Ribulose  (cytosol)
   Genes: WP_053403187.1
Subsystem: Pentose and glucuronate interconversions

1. Sulfate adenylyltransferase, EC 2.7.7.4
   ATP + H+ + Sulfate → Adenosine 5'-phosphosulfate + Diphosphate  (cytosol)
   Genes: WP_053400260.1
Subsystem: Nucleotides

1. Serine-pyruvate aminotransferase, EC 2.6.1.51
   Pyruvate + L-Serine ⇌ L-Alanine + Hydroxypyruvate  (cytosol)
Subsystem: Alanine, aspartate and glutamate metabolism

1. Succinyl-coA reductase (NADPH), EC 1.2.1.76
   H+ + NADPH + Succinyl-CoA ⇌ CoA + NADP+ + Succinic semialdehyde  (cytosol)
   Genes: WP_053402458.1
Subsystem: Oxidoreduction of electron transfer metabolites

1. DTDP-4-dehydrorhamnose reductase, EC 1.1.1.133
   DTDP-L-rhamnose + NADP+ ⇌ DTDP-4-dehydro-6-deoxy-L-mannose + H+ + NADPH  (cytosol)
   Genes: WP_083446360.1
Subsystem: Lipopolysaccharide biosynthesis

1. Hydrogen peroxide reductase (thioredoxin), EC 1.11.1.16
   Hydrogen peroxide + Reduced thioredoxin → 2 H2O + Oxidized thioredoxin  (cytosol)
   Genes: (WP_053400899.1 and WP_053403024.1) or (WP_053401449.1 and WP_053401837.1)
Subsystem: Cofactor and Prosthetic Group Metabolism

1. Thiaminase, EC 3.5.99.2
   H2O + Thiamin → 4-Amino-5-hydroxymethyl-2-methylpyrimidine + 4-Methyl-5-(2-hydroxyethyl)-thiazole + H+  (cytosol)
   Genes: WP_053403452.1
Subsystem: Thiamine metabolism

1. UDP-N-acetyl-D-glucosamine 2-epimerase (Hydrolysis), EC 5.1.3.7
   H2O + UDP-N-acetyl-D-glucosamine → N-Acetyl-D-mannosamine + H+ + UDP  (cytosol)
   Genes: WP_053403724.1
Subsystem: Aminosugar metabolism

1. Exo-xylosidase
   2 H2O + Xylotriose ⇌ 3 D-Xylose  (cytosol)
   Genes: WP_053401849.1 or WP_053403826.1
2. Exo-xylosidase
   H2O + Xylobiose ⇌ 2 D-Xylose  (cytosol)
   Genes: WP_053401849.1 or WP_053403826.1
Subsystem: Xylan Metabolism